Pectin biosynthesis in Selaginella moellendorffii

Class: Glycan metabolism. Proteins placed by automatic annotation (unreviewed entries).

Other members. Genes: GAUT2-1 (SELMODRAFT_451073, D8QW91), GAUT1-1 (SELMODRAFT_451070, D8QYU0), GAUT1-2 (SELMODRAFT_440136, D8RAB6), GAUT5-1 (SELMODRAFT_440751, D8RE39), GAUT3-1 (SELMODRAFT_170799, D8REL9), GAUT3-2 (SELMODRAFT_94325, D8RI59), GAUT4-1 (SELMODRAFT_451048, D8S996), GAUT2-2 (SELMODRAFT_112387, D8SAM0), GAUT6-1 (SELMODRAFT_268781, D8SK68), SELMODRAFT_450645 (D8STZ2), GAUT4-2 (SELMODRAFT_183138, D8SVP3)
